EMBL GEMs Paramesorhizobium deserti A 3 E: Nucleotide Metabolism
Organism: Paramesorhizobium deserti A 3 E
3 reactions and 3 genes.
The model file names no subsystems; reactions are grouped by the subsystem or pathway that their identifiers have in BiGG, VMH, KEGG or MetaCyc, so a group may be only a fragment of its pathway.

1. Adenylate kinase (Inorganic triphosphate) (ADK2), EC 2.7.4.3
   AMP + Inorganic triphosphate ⇌ ADP + Diphosphate  (cytosol)
   Genes: WP_068881774.1

2. CTP synthase  NH3 (CTPS1), EC 6.3.4.2
   ATP + Ammonium + UTP → ADP + CTP + 2 H+ + Phosphate  (cytosol)
   Genes: WP_068881536.1

3. 5-Methylcytosine aminohydrolase (MCSNAH), EC 3.5.4.1
   H+ + H2O + 5-Methylcytosine ⇌ Ammonium + Thymine  (cytosol)
   Genes: WP_082766049.1